Organism: Triticum aestivum
Source: MapMan bin assignment (PLAZA 5.0)

Genes assigned to this bin (31):
- LOC123052052 (cyclin-D2-2)
- LOC123112259 (cyclin-D4-1)
- LOC123121776 (cyclin-D4-1)
- LOC123102387 (cyclin-D5-2)
- LOC123111864 (cyclin-D2-1)
- LOC123099774 (putative cyclin-D7-1)
- LOC123107179 (cyclin-D4-1)
- LOC123096151 (cyclin-D5-1)
- LOC123041136 (cyclin-D6-1)
- LOC123103652 (cyclin-D2-1)
- LOC123049134 (cyclin-D6-1)
- LOC123120659 (cyclin-D3-2)
- LOC123044173 (cyclin-D2-2)
- LOC123091145 (cyclin-D5-1)
- LOC123084996 (cyclin-D5-3)
- LOC123104029 (cyclin-D4-1)
- LOC123093068 (cyclin-D5-3)
- LOC123111479 (cyclin-D3-2)
- LOC123086824 (cyclin-D5-1)
- LOC123110564 (cyclin-D5-2)
- LOC123187919 (cyclin-D2-2)
- LOC123098352 (cyclin-D5-3)
- LOC123121432 (cyclin-D2-1)
- LOC123185139 (cyclin-D6-1)
- LOC123094707 (putative cyclin-D7-1)
- LOC123121777 (cyclin-D4-1)
- LOC123082064 (putative cyclin-D7-1)
- LOC123119578 (cyclin-D5-2)
- LOC123112258 (cyclin-D4-1)
- LOC123128441 (cyclin-D3-1)
- LOC123103288 (cyclin-D3-2)

MapMan bin: Cell cycle organisation > cell cycle control > cyclin-dependent regulation > cyclin activities > cyclin (CYCD)
Identifier: 13.1.1.1.4
Parent bin: Cell cycle organisation > cell cycle control > cyclin-dependent regulation > cyclin activities
